MapMan bin: Cell cycle organisation > mitosis and meiosis > chromosome segregation
Species: Citrus clementina
Database: MapMan bin assignment (PLAZA 5.0)
Identifier: 13.3.2
Parent bin: Cell cycle organisation > mitosis and meiosis
Child terms with annotated genes: Cell cycle organisation > mitosis and meiosis > chromosome segregation > prospindle assembly factor (TPX2) (1); Cell cycle organisation > mitosis and meiosis > chromosome segregation > centromere assembly and maintenance (5); Cell cycle organisation > mitosis and meiosis > chromosome segregation > kinetochore proteins (6); Cell cycle organisation > mitosis and meiosis > chromosome segregation > microtubule destabilizing motor protein (Kinesin-13) (3)

Cell cycle organisation > mitosis and meiosis > chromosome segregation > prospindle assembly factor (TPX2) (1):
LOC18052839

Cell cycle organisation > mitosis and meiosis > chromosome segregation > centromere assembly and maintenance (5):
- LOC18037427 (uncharacterized LOC18037427)
- LOC18039753 (uncharacterized LOC18039753)
- LOC18048480 (serine/threonine-protein kinase Aurora-3)
- LOC18055147 (uncharacterized LOC18055147)
- LOC18056114 (mitotic-spindle organizing protein 1B)

Cell cycle organisation > mitosis and meiosis > chromosome segregation > kinetochore proteins (6):
- LOC18037113 (centromere protein C)
- LOC18039443 (uncharacterized LOC18039443)
- LOC18046969 (kinetochore protein spc25)
- LOC18047827 (protein MIS12 homolog)
- LOC18051597 (kinetochore protein Nuf2)
- LOC18056108 (kinetochore protein NDC80 homolog)

Cell cycle organisation > mitosis and meiosis > chromosome segregation > microtubule destabilizing motor protein (Kinesin-13) (3):
- LOC18055901 (kinesin-like protein KIN-13B)
- LOC18037824 (kinesin-like protein KIN-13B)
- LOC18032727 (kinesin-like protein KIN-13A)
